AGORA2 Bifidobacterium longum ERR2230052: Lysine metabolism
Organism: Bifidobacterium longum ERR2230052
8 reactions and 4 genes.

1. dihydrodipicolinate synthase (DHDPS), EC 4.3.3.7
   L-Aspartate 4-semialdehyde + Pyruvate => 2,3-Dihydrodipicolinate + 2 H2O + H+  (cytosol)

2. dihydrodipicolinate reductase (NADPH) (DHDPRy), EC 1.3.1.26
   2,3-Dihydrodipicolinate + H+ + NADPH => NADP+ + 2,3,4,5-Tetrahydrodipicolinate  (cytosol)

3. 2,3,4,5-Tetrahydrodipicolinate conversion to L-2-Amino-6-oxopimelate (spontaneous) (L2A6OD2s)
   H2O + H+ + 2,3,4,5-Tetrahydrodipicolinate => L-2-Amino-6-oxopimelate  (cytosol)

4. L-2-Amino-6-oxopimelate conversion to 2,3,4,5-Tetrahydrodipicolinate (spontaneous) (L2A6ODs)
   L-2-Amino-6-oxopimelate => H2O + H+ + 2,3,4,5-Tetrahydrodipicolinate  (cytosol)

5. tetrahydrodipicolinate succinylase (THDPS), EC 2.3.1.117
   H2O + Succinyl-CoA + 2,3,4,5-Tetrahydrodipicolinate => CoA + N-Succinyl-2-L-amino-6-oxoheptanedioate  (cytosol)
   Genes: ERR2230052.contigs.RAST.CDS.1007

6. succinyl-diaminopimelate desuccinylase (SDPDS), EC 3.5.1.18
   H2O + N-Succinyl-LL-2,6-diaminoheptanedioate => LL-2,6-Diaminoheptanedioate + Succinate  (cytosol)
   Genes: ERR2230052.contigs.RAST.CDS.473

7. diaminopimelate epimerase (DAPE), EC 5.1.1.7
   LL-2,6-Diaminoheptanedioate <=> meso-2,6-Diaminoheptanedioate  (cytosol)
   Genes: ERR2230052.contigs.RAST.CDS.305

8. diaminopimelate decarboxylase (DAPDC), EC 4.1.1.20
   meso-2,6-Diaminoheptanedioate + H+ => CO2 + L-lysine  (cytosol)
   Genes: ERR2230052.contigs.RAST.CDS.480

Genes: ERR2230052.contigs.RAST.CDS.480, ERR2230052.contigs.RAST.CDS.305, ERR2230052.contigs.RAST.CDS.473, ERR2230052.contigs.RAST.CDS.1007